# Lipoic acid metabolism - Paenilisteria newyorkensis
KEGG pathway lnw00785
Organism: Paenilisteria newyorkensis (Prokaryotes > Bacteria > Bacilli > Paenilisteria)
Genes are placed on KEGG's reference pathway by orthology. The organism may not use every step.
Class: Metabolism > Metabolism of cofactors and vitamins

Pyruvate oxidation, pyruvate => acetyl-CoA (module M00307, complete in this genome):
(1) Pyruvate + Thiamin diphosphate => 2-(alpha-Hydroxyethyl)thiamine diphosphate. Pyruvate + Thiamin diphosphate <=> 2-(alpha-Hydroxyethyl)thiamine diphosphate + CO2 (R00014, EC 1.2.4.1). Catalysed by pyruvate dehydrogenase E1 component subunit alpha: pdhA (OTR81_10030); pyruvate dehydrogenase E1 component subunit beta: OTR81_10035.
(2) 2-(alpha-Hydroxyethyl)thiamine diphosphate + Enzyme N6-(lipoyl)lysine <=> [Dihydrolipoyllysine-residue acetyltransferase] S-acetyldihydrolipoyllysine + Thiamin diphosphate (R03270, EC 1.2.4.1). Catalysed by pyruvate dehydrogenase E1 component subunit alpha: pdhA; pyruvate dehydrogenase E1 component subunit beta: OTR81_10035.
(3) [Dihydrolipoyllysine-residue acetyltransferase] S-acetyldihydrolipoyllysine => Acetyl-CoA + Enzyme N6-(dihydrolipoyl)lysine. Acetyl-CoA + Enzyme N6-(dihydrolipoyl)lysine <=> CoA + [Dihydrolipoyllysine-residue acetyltransferase] S-acetyldihydrolipoyllysine (R02569, EC 2.3.1.12). Catalysed by pyruvate dehydrogenase E2 component (dihydrolipoyllysine-residue acetyltransferase): OTR81_10040.
- Alternative to steps 1-3: Pyruvate => Acetyl-CoA. Pyruvate + CoA + NAD+ <=> Acetyl-CoA + CO2 + NADH + H+ (R00209, EC 1.2.1.104). Catalysed by pyruvate dehydrogenase E1 component subunit alpha: pdhA; pyruvate dehydrogenase E1 component subunit beta: OTR81_10035; dihydrolipoyl dehydrogenase: lpdA (OTR81_10045), lpdA (OTR81_12950); pyruvate dehydrogenase E2 component (dihydrolipoyllysine-residue acetyltransferase): OTR81_10040.
(4) Enzyme N6-(dihydrolipoyl)lysine <=> Enzyme N6-(lipoyl)lysine. Enzyme N6-(dihydrolipoyl)lysine + NAD+ <=> Enzyme N6-(lipoyl)lysine + NADH + H+ (R07618, EC 1.8.1.4). Catalysed by dihydrolipoyl dehydrogenase: lpdA.

Glycine cleavage system (module M00621, complete in this genome):
(1) Glycine + Lipoylprotein <=> [Protein]-S8-aminomethyldihydrolipoyllysine + CO2 (R03425, EC 1.4.4.2). Catalysed by glycine cleavage system P protein (glycine dehydrogenase) subunit 1: gcvPA (OTR81_13060); glycine cleavage system P protein (glycine dehydrogenase) subunit 2: gcvPB (OTR81_13055).
(2) [Protein]-S8-aminomethyldihydrolipoyllysine + Tetrahydrofolate <=> Dihydrolipoylprotein + 5,10-Methylenetetrahydrofolate + Ammonia (R04125, EC 2.1.2.10). Catalysed by glycine cleavage system T protein (aminomethyltransferase): gcvT (OTR81_13065).
(3) Dihydrolipoylprotein <=> Lipoylprotein. Dihydrolipoylprotein + NAD+ <=> Lipoylprotein + NADH + H+ (R03815, EC 1.8.1.4). Catalysed by dihydrolipoyl dehydrogenase: lpdA.
(4) From the substrate of step 2: Glycine + Tetrahydrofolate => Ammonia + 5,10-Methylenetetrahydrofolate. Glycine + Tetrahydrofolate + NAD+ <=> 5,10-Methylenetetrahydrofolate + Ammonia + CO2 + NADH + H+ (R01221, EC 1.4.1.27). Catalysed by glycine cleavage system P protein (glycine dehydrogenase) subunit 1: gcvPA; glycine cleavage system P protein (glycine dehydrogenase) subunit 2: gcvPB; dihydrolipoyl dehydrogenase: lpdA; glycine cleavage system T protein (aminomethyltransferase): gcvT; glycine cleavage system H protein: gcvH (OTR81_01365).

Lipoic acid biosynthesis, animals and bacteria, octanoyl-ACP => dihydrolipoyl-H => dihydrolipoyl-E2 (module M00883, complete in this genome):
(1) Octanoyl-[acp] => [Glycine cleavage system H]-N6-octanoyl-L-lysine. Octanoyl-[acp] + Glycine cleavage system H <=> [Glycine cleavage system H]-N6-octanoyl-L-lysine + Acyl-carrier protein (R12428, EC 2.3.1.181). Catalysed by lipoyl(octanoyl) transferase: OTR81_02020.
(2) [Glycine cleavage system H]-N6-octanoyl-L-lysine => Dihydrolipoylprotein. [Glycine cleavage system H]-N6-octanoyl-L-lysine + [Fe-S] cluster scaffold protein carrying a [4Fe-4S]2+ cluster + 2 S-Adenosyl-L-methionine + 2 Reduced [2Fe-2S] ferredoxin + 8 H+ <=> Dihydrolipoylprotein + [Fe-S] cluster scaffold protein + 2 Hydrogen sulfide + 4 Fe2+ + 2 L-Methionine + 2 5'-Deoxyadenosine + 2 Oxidized [2Fe-2S] ferredoxin (R12424, EC 2.8.1.8). Catalysed by lipoyl synthase: lipA (OTR81_02015).
(3) Dihydrolipoylprotein => Enzyme N6-(dihydrolipoyl)lysine. Dihydrolipoylprotein + Lipoyl-carrier protein E2 <=> Glycine cleavage system H + Enzyme N6-(dihydrolipoyl)lysine (R12432, EC 2.3.1.204). Catalysed by lipoyl-[GcvH]:protein N-lipoyltransferase: OTR81_02585.

Further reactions:
- [Lipoyl-carrier protein E2]-N6-octanoyl-L-lysine => Enzyme N6-(dihydrolipoyl)lysine. [Lipoyl-carrier protein E2]-N6-octanoyl-L-lysine + [Fe-S] cluster scaffold protein carrying a [4Fe-4S]2+ cluster + 2 S-Adenosyl-L-methionine + 2 Reduced [2Fe-2S] ferredoxin + 8 H+ <=> Enzyme N6-(dihydrolipoyl)lysine + [Fe-S] cluster scaffold protein + 2 Hydrogen sulfide + 4 Fe2+ + 2 L-Methionine + 2 5'-Deoxyadenosine + 2 Oxidized [2Fe-2S] ferredoxin (R12423, EC 2.8.1.8). Catalysed by lipoyl synthase: lipA.
- Links Enzyme N6-(dihydrolipoyl)lysine + 2-Methylpropanoyl-CoA and [Dihydrolipoyllysine-residue (2-methylpropanoyl)transferase] S-(2-methylpropanoyl)dihydrolipoyllysine. 2-Methylpropanoyl-CoA + Enzyme N6-(dihydrolipoyl)lysine <=> CoA + [Dihydrolipoyllysine-residue (2-methylpropanoyl)transferase] S-(2-methylpropanoyl)dihydrolipoyllysine (R02662, EC 2.3.1.168). Catalysed by 2-oxoisovalerate dehydrogenase E2 component (dihydrolipoyl transacylase): OTR81_12935.
- Links Enzyme N6-(dihydrolipoyl)lysine + (S)-2-Methylbutanoyl-CoA and [Dihydrolipoyllysine-residue (2-methylpropanoyl)transferase] S-(2-methylbutanoyl)dihydrolipoyllysine. (S)-2-Methylbutanoyl-CoA + Enzyme N6-(dihydrolipoyl)lysine <=> CoA + [Dihydrolipoyllysine-residue (2-methylpropanoyl)transferase] S-(2-methylbutanoyl)dihydrolipoyllysine (R03174, EC 2.3.1.168). Catalysed by 2-oxoisovalerate dehydrogenase E2 component (dihydrolipoyl transacylase): OTR81_12935.
- Links Enzyme N6-(dihydrolipoyl)lysine + 3-Methylbutanoyl-CoA and [Dihydrolipoyllysine-residue (2-methylpropanoyl)transferase] S-(3-methylbutanoyl)dihydrolipoyllysine. 3-Methylbutanoyl-CoA + Enzyme N6-(dihydrolipoyl)lysine <=> CoA + [Dihydrolipoyllysine-residue (2-methylpropanoyl)transferase] S-(3-methylbutanoyl)dihydrolipoyllysine (R04097, EC 2.3.1.168). Catalysed by 2-oxoisovalerate dehydrogenase E2 component (dihydrolipoyl transacylase): OTR81_12935.
- Links Thiamin diphosphate + 3-Methyl-2-oxobutanoic acid and 2-Methyl-1-hydroxypropyl-ThPP. 3-Methyl-2-oxobutanoic acid + Thiamin diphosphate <=> 2-Methyl-1-hydroxypropyl-ThPP + CO2 (R07599, EC 1.2.4.4). Catalysed by 2-oxoisovalerate dehydrogenase E1 component subunit alpha: OTR81_12945; 2-oxoisovalerate dehydrogenase E1 component subunit beta: OTR81_12940.
- Links 2-Methyl-1-hydroxypropyl-ThPP + Enzyme N6-(lipoyl)lysine and Thiamin diphosphate + [Dihydrolipoyllysine-residue (2-methylpropanoyl)transferase] S-(2-methylpropanoyl)dihydrolipoyllysine. 2-Methyl-1-hydroxypropyl-ThPP + Enzyme N6-(lipoyl)lysine <=> [Dihydrolipoyllysine-residue (2-methylpropanoyl)transferase] S-(2-methylpropanoyl)dihydrolipoyllysine + Thiamin diphosphate (R07600, EC 1.2.4.4). Catalysed by 2-oxoisovalerate dehydrogenase E1 component subunit alpha: OTR81_12945; 2-oxoisovalerate dehydrogenase E1 component subunit beta: OTR81_12940.
- Links Thiamin diphosphate + 4-Methyl-2-oxopentanoate and 3-Methyl-1-hydroxybutyl-ThPP. 4-Methyl-2-oxopentanoate + Thiamin diphosphate <=> 3-Methyl-1-hydroxybutyl-ThPP + CO2 (R07601, EC 1.2.4.4). Catalysed by 2-oxoisovalerate dehydrogenase E1 component subunit alpha: OTR81_12945; 2-oxoisovalerate dehydrogenase E1 component subunit beta: OTR81_12940.
- Links 3-Methyl-1-hydroxybutyl-ThPP + Enzyme N6-(lipoyl)lysine and Thiamin diphosphate + [Dihydrolipoyllysine-residue (2-methylpropanoyl)transferase] S-(3-methylbutanoyl)dihydrolipoyllysine. 3-Methyl-1-hydroxybutyl-ThPP + Enzyme N6-(lipoyl)lysine <=> [Dihydrolipoyllysine-residue (2-methylpropanoyl)transferase] S-(3-methylbutanoyl)dihydrolipoyllysine + Thiamin diphosphate (R07602, EC 1.2.4.4). Catalysed by 2-oxoisovalerate dehydrogenase E1 component subunit alpha: OTR81_12945; 2-oxoisovalerate dehydrogenase E1 component subunit beta: OTR81_12940.
- Links Thiamin diphosphate + (S)-3-Methyl-2-oxopentanoic acid and 2-Methyl-1-hydroxybutyl-ThPP. (S)-3-Methyl-2-oxopentanoic acid + Thiamin diphosphate <=> 2-Methyl-1-hydroxybutyl-ThPP + CO2 (R07603, EC 1.2.4.4). Catalysed by 2-oxoisovalerate dehydrogenase E1 component subunit alpha: OTR81_12945; 2-oxoisovalerate dehydrogenase E1 component subunit beta: OTR81_12940.
- Links 2-Methyl-1-hydroxybutyl-ThPP + Enzyme N6-(lipoyl)lysine and Thiamin diphosphate + [Dihydrolipoyllysine-residue (2-methylpropanoyl)transferase] S-(2-methylbutanoyl)dihydrolipoyllysine. 2-Methyl-1-hydroxybutyl-ThPP + Enzyme N6-(lipoyl)lysine <=> [Dihydrolipoyllysine-residue (2-methylpropanoyl)transferase] S-(2-methylbutanoyl)dihydrolipoyllysine + Thiamin diphosphate (R07604, EC 1.2.4.4). Catalysed by 2-oxoisovalerate dehydrogenase E1 component subunit alpha: OTR81_12945; 2-oxoisovalerate dehydrogenase E1 component subunit beta: OTR81_12940.
- (R)-Lipoate => Lipoyl-AMP. ATP + (R)-Lipoate <=> Diphosphate + Lipoyl-AMP (R07770, EC 6.3.1.20). Catalysed by lipoate---protein ligase: OTR81_15415, OTR81_15710.
- Octanoic acid => [Lipoyl-carrier protein E2]-N6-octanoyl-L-lysine. ATP + Octanoic acid + Lipoyl-carrier protein E2 <=> [Lipoyl-carrier protein E2]-N6-octanoyl-L-lysine + AMP + Diphosphate (R12429, EC 6.3.1.20). Catalysed by lipoate---protein ligase: OTR81_15415, OTR81_15710.
- (R)-Lipoate => Lipoylprotein. ATP + (R)-Lipoate + Glycine cleavage system H <=> Lipoylprotein + AMP + Diphosphate (R12433, EC 6.3.1.20). Catalysed by lipoate---protein ligase: OTR81_15415, OTR81_15710.
- Dihydrolipoate => Dihydrolipoyl-AMP. ATP + Dihydrolipoate <=> Dihydrolipoyl-AMP + Diphosphate (R12434). Catalysed by lipoate---protein ligase: OTR81_15415, OTR81_15710.
- (R)-Lipoate => Enzyme N6-(lipoyl)lysine. ATP + (R)-Lipoate + Lipoyl-carrier protein E2 <=> Enzyme N6-(lipoyl)lysine + AMP + Diphosphate (R12449, EC 6.3.1.20). Catalysed by lipoate---protein ligase: OTR81_15415, OTR81_15710.

Modules complete in this genome:
- Glycine cleavage system (M00621)
- Pyruvate oxidation, pyruvate => acetyl-CoA (M00307)
- Lipoic acid biosynthesis, animals and bacteria, octanoyl-ACP => dihydrolipoyl-H => dihydrolipoyl-E2 (M00883)
